Pentose phosphate pathway in Drechmeria coniospora

Class: Carbohydrate degradation. Proteins placed by automatic annotation (unreviewed entries).

Sub-pathway: D-ribose 5-phosphate from D-ribulose 5-phosphate (non-oxidative stage)
Step 1 of 1: ribose-5-phosphate isomerase (EC 5.3.1.6). Genes: DCS_07835 (A0A151GFJ1)
  aldehydo-D-ribose 5-phosphate = D-ribulose 5-phosphate [RHEA:14657]

Sub-pathway: D-glyceraldehyde 3-phosphate and beta-D-fructose 6-phosphate from D-ribose 5-phosphate and D-xylulose 5-phosphate (non-oxidative stage)
Step 2 of 3: transaldolase (EC 2.2.1.2). Genes: DCS_04888 (A0A151GL89)
  D-sedoheptulose 7-phosphate + D-glyceraldehyde 3-phosphate = D-erythrose 4-phosphate + beta-D-fructose 6-phosphate [RHEA:17053]

Sub-pathway: D-ribulose 5-phosphate from D-glucose 6-phosphate (oxidative stage)
Step 1 of 3: glucose-6-phosphate dehydrogenase (NADP(+)) (EC 1.1.1.49); glucose-6-phosphate dehydrogenase [NAD(P)(+)] (EC 1.1.1.363). Genes: DCS_07969 (A0A151GFZ6)
  D-glucose 6-phosphate + NADP(+) = 6-phospho-D-glucono-1,5-lactone + NADPH + H(+) [RHEA:15841]
Step 2 of 3: 6-phosphogluconolactonase (EC 3.1.1.31). Genes: DCS_04796 (A0A151GKY8)
  6-phospho-D-glucono-1,5-lactone + H2O = 6-phospho-D-gluconate + H(+) [RHEA:12556]
Step 3 of 3: phosphogluconate dehydrogenase (NADP(+)-dependent, decarboxylating) (EC 1.1.1.44). Genes: DCS_07483 (A0A151GEJ4), DCS_07484 (A0A151GEM9)
  6-phospho-D-gluconate + NADP(+) = D-ribulose 5-phosphate + CO2 + NADPH [RHEA:10116]

Sub-pathway: D-xylulose 5-phosphate from D-ribulose 5-phosphate (non-oxidative stage)
Step 1 of 1: ribulose-phosphate 3-epimerase (EC 5.1.3.1). Genes: DCS_05597 (A0A151GNB1)
  D-ribulose 5-phosphate = D-xylulose 5-phosphate [RHEA:13677]
